A KEGG organism pathway
Organism: Gordonia abscondita MP11Mi
Derived from the reference map by orthology, which does not show that the pathway is active here.
Only part of this genome's gene assignments is listed here.

Reactions
2-C-Methyl-D-erythritol 2,4-cyclodiphosphate => 1-Hydroxy-2-methyl-2-butenyl 4-diphosphate. 2-C-Methyl-D-erythritol 2,4-cyclodiphosphate + 2 Reduced ferredoxin <=> 1-Hydroxy-2-methyl-2-butenyl 4-diphosphate + H2O + 2 Oxidized ferredoxin (R08689, EC 1.17.7.1). Catalysed by (E)-4-hydroxy-3-methylbut-2-enyl-diphosphate synthase: ispG (MP11Mi_36110).
2-C-Methyl-D-erythritol 2,4-cyclodiphosphate => 1-Hydroxy-2-methyl-2-butenyl 4-diphosphate. 1-Hydroxy-2-methyl-2-butenyl 4-diphosphate + H2O + Oxidized flavodoxin <=> 2-C-Methyl-D-erythritol 2,4-cyclodiphosphate + Reduced flavodoxin (R10859, EC 1.17.7.3). Catalysed by (E)-4-hydroxy-3-methylbut-2-enyl-diphosphate synthase: ispG.

The pathway described above: Terpenoid backbone biosynthesis - Gordonia abscondita MP11Mi
KEGG pathway gabs00900
Class: Metabolism > Metabolism of terpenoids and polyketides
